A KEGG organism pathway
Organism: Dipodomys merriami (Merriam's kangaroo rat) (Eukaryotes > Animals > Mammals > Rodents)
Projected from a reference pathway through KEGG orthologs, so not all of it need apply to this organism.
Only part of this genome's gene assignments is listed here.

Reaction sequence 1
1. L-Glutamate => gamma-L-Glutamyl-L-cysteine. ATP + L-Glutamate + L-Cysteine <=> ADP + Orthophosphate + gamma-L-Glutamyl-L-cysteine (R00894, EC 6.3.2.2). Catalysed by glutamate---cysteine ligase catalytic subunit: Gclc (138823737); glutamate---cysteine ligase regulatory subunit: Gclm (138817256).
2. gamma-L-Glutamyl-L-cysteine => Glutathione. ATP + gamma-L-Glutamyl-L-cysteine + Glycine <=> ADP + Orthophosphate + Glutathione (R00497, EC 6.3.2.3). Catalysed by glutathione synthase: Gss (138816914).

Further reactions
  gamma-L-Glutamyl-L-cysteine => L-Cysteine + 5-Oxoproline. gamma-L-Glutamyl-L-cysteine <=> 5-Oxoproline + L-Cysteine (R02743, EC 4.3.2.9). Catalysed by gamma-glutamylcyclotransferase: Ggct (138821826).
  5-Oxoproline => L-Glutamate. ATP + 5-Oxoproline + 2 H2O <=> ADP + Orthophosphate + L-Glutamate (R00251, EC 3.5.2.9). Catalysed by 5-oxoprolinase (ATP-hydrolysing): 138806075.
  NADPH + Glutathione disulfide => NADP+ + Glutathione. 2 Glutathione + NADP+ <=> Glutathione disulfide + NADPH + H+ (R00115, EC 1.8.1.7). Catalysed by glutathione reductase (NADPH): Gsr (138823193).
  Glutathione => Glutathione disulfide. Hydrogen peroxide + 2 Glutathione <=> Glutathione disulfide + 2 H2O (R00274, EC 1.11.1.9). Catalysed by glutathione peroxidase: 138824073, Gpx8 (138840673).
  Glutathione => Cys-Gly + L-Glutamate. Glutathione + H2O <=> Cys-Gly + L-Glutamate (R00494, EC 3.4.19.13). Catalysed by gamma-glutamyltranspeptidase / glutathione hydrolase: Ggt6 (138813182), Ggt7 (138816912); gamma-glutamyltranspeptidase / glutathione hydrolase / leukotriene-C4 hydrolase: Ggt1 (138808336), Ggt5 (138808338).
  Cys-Gly => Glycine + L-Cysteine. Cys-Gly + H2O <=> L-Cysteine + Glycine (R00899, EC 3.4.11.1, 3.4.11.2). Catalysed by aminopeptidase N: Anpep (138842075); cytosol aminopeptidase: Lap3 (138820805).
  Glutathione + L-Amino acid => (5-L-Glutamyl)-L-amino acid + Cys-Gly. Glutathione + L-Amino acid <=> Cys-Gly + (5-L-Glutamyl)-L-amino acid (R01262, EC 2.3.2.2). Catalysed by gamma-glutamyltranspeptidase / glutathione hydrolase: Ggt6, Ggt7; gamma-glutamyltranspeptidase / glutathione hydrolase / leukotriene-C4 hydrolase: Ggt1, Ggt5.
  (5-L-Glutamyl)-L-amino acid <=> 5-Oxoproline + L-Amino acid (R03749, EC 4.3.2.9). Catalysed by gamma-glutamylcyclotransferase: Ggct.
  Glutathione => Glutathione disulfide. Insulin + 2 Glutathione <=> Reduced insulin + Glutathione disulfide (R02824, EC 1.8.4.2). Catalysed by protein-disulfide reductase (glutathione): Txndc12 (138803344).
  RX + Glutathione => R-S-Glutathione. RX + Glutathione <=> Halide + R-S-Glutathione (R03522, EC 2.5.1.18). Catalysed by glutathione S-transferase: Gsto2 (138808013), Gsto1 (138808024), 138808342, 138808343, 138808496, 138816463, 138816464, 138816466, 138816467, 138816468, 138816469, 138816470, 138816471, 138816472, 138816476, Mgst1 (138820113), Gsta4 (138823743), 138823744, 138823746, 138823747, Mgst2 (138826758), Mgst3 (138835702); prostaglandin-H2 D-isomerase / glutathione transferase: Hpgds (138826778); glutathione S-transferase kappa 1: Gstk1 (138809881); glutathione S-transferase P: 138818594, 138818831; glutathione transferase: Lancl1 (138824156).
  R-S-Glutathione => R-S-Cysteinylglycine + L-Glutamate. R-S-Glutathione + H2O <=> R-S-Cysteinylglycine + L-Glutamate (R03916, EC 2.3.2.2). Catalysed by gamma-glutamyltranspeptidase / glutathione hydrolase: Ggt6, Ggt7; gamma-glutamyltranspeptidase / glutathione hydrolase / leukotriene-C4 hydrolase: Ggt1, Ggt5.
  R-S-Cysteinylglycine => S-Substituted L-cysteine + Glycine. R-S-Cysteinylglycine + H2O <=> S-Substituted L-cysteine + Glycine (R04951, EC 3.4.11.1, 3.4.11.2). Catalysed by aminopeptidase N: Anpep; cytosol aminopeptidase: Lap3.
  Glutathione => Glutathione disulfide. Protein dithiol + Glutathione disulfide <=> Protein disulfide + 2 Glutathione (R03915, EC 1.8.4.2). Catalysed by protein-disulfide reductase (glutathione): Txndc12.
  Glutathione <=> Cys-Gly + 5-Oxoproline (R11861, EC 4.3.2.7). Catalysed by glutathione-specific gamma-glutamylcyclotransferase: Chac1 (138816132), Chac2 (138829277).
  Glutathione => Glutathione disulfide. 2 Glutathione + ROOH <=> Glutathione disulfide + H2O + ROH (R12578, EC 1.11.1.27). Catalysed by peroxiredoxin 6: Prdx6 (138835847).
  Spermidine => Spermine. S-Adenosylmethioninamine + Spermidine <=> 5'-Methylthioadenosine + Spermine (R02869, EC 2.5.1.22). Catalysed by spermine synthase: Sms (138840438).
  Tryparedoxin => Tryparedoxin disulfide. 2'-Deoxyribonucleoside diphosphate + Tryparedoxin disulfide + H2O <=> Ribonucleoside diphosphate + Tryparedoxin (R08363, EC 1.17.4.1). Catalysed by ribonucleoside-diphosphate reductase subunit M1: Rrm1 (138836454); ribonucleoside-diphosphate reductase subunit M2: Rrm2b (138805911), Rrm2 (138822469).
  Trypanothione => Trypanothione disulfide. 2'-Deoxyribonucleoside diphosphate + Trypanothione disulfide + H2O <=> Ribonucleoside diphosphate + Trypanothione (R08364, EC 1.17.4.1). Catalysed by ribonucleoside-diphosphate reductase subunit M1: Rrm1; ribonucleoside-diphosphate reductase subunit M2: Rrm2b, Rrm2.
  NADP+ => NADPH. Isocitrate + NADP+ <=> 2-Oxoglutarate + CO2 + NADPH + H+ (R00267, EC 1.1.1.42). Catalysed by isocitrate dehydrogenase: Idh1 (138824541), Idh2 (138842090).
  NADP+ => NADPH. 6-Phospho-D-gluconate + NADP+ <=> D-Ribulose 5-phosphate + CO2 + NADPH + H+ (R01528, EC 1.1.1.44). Catalysed by 6-phosphogluconate dehydrogenase: Pgd (138838162).
  NADP+ => NADPH. beta-D-Glucose 6-phosphate + NADP+ <=> D-Glucono-1,5-lactone 6-phosphate + NADPH + H+ (R02736, EC 1.1.1.363, 1.1.1.49). Catalysed by glucose-6-phosphate 1-dehydrogenase: G6pd (138839957).
  L-Ornithine => Putrescine. L-Ornithine <=> Putrescine + CO2 (R00670, EC 4.1.1.17). Catalysed by ornithine decarboxylase: 138817991, Odc1 (138822456).
  Putrescine => Spermidine. S-Adenosylmethioninamine + Putrescine <=> 5'-Methylthioadenosine + Spermidine (R01920, EC 2.5.1.16). Catalysed by spermidine synthase: Srm (138837948).
  Cadaverine => Aminopropylcadaverine. S-Adenosylmethioninamine + Cadaverine <=> 5'-Methylthioadenosine + Aminopropylcadaverine (R08359, EC 2.5.1.16). Catalysed by spermidine synthase: Srm.

The pathway described above: Glutathione metabolism - Dipodomys merriami (Merriam's kangaroo rat)
KEGG pathway dmer00480
Class: Metabolism > Metabolism of other amino acids

Modules complete in this genome
  Glutathione biosynthesis, glutamate => glutathione (M00118)
